L-serine biosynthesis in Kumtagia ephedrae

Class: Amino-acid biosynthesis. Proteins placed by automatic annotation (unreviewed entries).

Sub-pathway: L-serine from 3-phospho-D-glycerate
Step 1 of 3: phosphoglycerate dehydrogenase (EC 1.1.1.95). Genes: C7I84_16755 (A0A2P7S5E8)
  (2R)-3-phosphoglycerate + NAD(+) = 3-phosphooxypyruvate + NADH + H(+) [RHEA:12641]
Step 2 of 3: phosphoserine transaminase (EC 2.6.1.52). Genes: C7I84_16760 (A0A2P7S5Q9)
  O-phospho-L-serine + 2-oxoglutarate = 3-phosphooxypyruvate + L-glutamate [RHEA:14329]
Step 3 of 3: phosphoserine phosphatase (EC 3.1.3.3). Genes: serB (C7I84_26215, A0A2P7RR24)
  O-phospho-L-serine + H2O = L-serine + phosphate [RHEA:21208]
  O-phospho-D-serine + H2O = D-serine + phosphate [RHEA:24873]
